Tetrahydrofolate interconversion in Vibrio nereis

Class: One-carbon metabolism. Proteins placed by automatic annotation (unreviewed entries).

Member: glycine hydroxymethyltransferase (EC 2.1.2.1). Genes: glyA (AKJ17_16350, A0A0M0HJB4), glyA (AKJ17_03480, A0A0M0HRM2)
  (6R)-5,10-methylene-5,6,7,8-tetrahydrofolate + glycine + H2O = (6S)-5,6,7,8-tetrahydrofolate + L-serine [RHEA:15481]
Member: methylenetetrahydrofolate reductase (NADH) (EC 1.5.1.54); methylenetetrahydrofolate reductase [NAD(P)H] (EC 1.5.1.20). Genes: metF (AKJ17_14350, A0A0M0HKJ4)
  (6S)-5-methyl-5,6,7,8-tetrahydrofolate + NAD(+) = (6R)-5,10-methylene-5,6,7,8-tetrahydrofolate + NADH + H(+) [RHEA:19821]
Member: formate--tetrahydrofolate ligase (EC 6.3.4.3). Genes: fhs (AKJ17_06315, A0A0M0HRK6)
  (6S)-5,6,7,8-tetrahydrofolate + formate + ATP = (6R)-10-formyltetrahydrofolate + ADP + phosphate [RHEA:20221]
Member: methylenetetrahydrofolate dehydrogenase (NADP(+)) (EC 1.5.1.5); methenyltetrahydrofolate cyclohydrolase (EC 3.5.4.9). Genes: folD (AKJ17_14075, A0A0M0HLL1)
  (6R)-5,10-methylene-5,6,7,8-tetrahydrofolate + NADP(+) = (6R)-5,10-methenyltetrahydrofolate + NADPH [RHEA:22812]
  (6R)-5,10-methenyltetrahydrofolate + H2O = (6R)-10-formyltetrahydrofolate + H(+) [RHEA:23700]
